Dorea longicatena NB2A-3-NA
===========================

Carbohydrate-active enzymes of this genome, by CAZy family (locus or protein name [GenBank protein]).
Taxonomy ID: 88431
Lineage: cellular organisms; Bacteria; Bacillati; Bacillota; Clostridia; Lachnospirales; Lachnospiraceae; Dorea
Glycoside Hydrolases (GH) in 31 proteins; GlycosylTransferases (GT) in 25 proteins; Carbohydrate Esterases (CE) in 6 proteins; Carbohydrate-Binding Modules (CBM) in 5 proteins

GH2 (1): NKF87_13190 [UTB45163.1]
GH3 (1): NKF87_02905 [UTB45884.1]
GH13 (5): NKF87_00510 [UTB45443.1]; NKF87_09590 [UTB44536.1]; NKF87_03865 [UTB46054.1]; NKF87_00880 [UTB46632.1]; NKF87_10300 [UTB44668.1]
GH18 (1): NKF87_13825 [UTB45283.1]
GH23 (4): NKF87_08945 [UTB44416.1]; NKF87_05260 [UTB46310.1]; NKF87_04755 [UTB46218.1]; NKF87_12555 [UTB45058.1]
GH32 (4): NKF87_01690 [UTB45657.1]; NKF87_10305 [UTB44669.1]; NKF87_00650 [UTB45467.1]; NKF87_12970 [UTB45123.1]
GH33 (1): NKF87_03185 (fragment) [UTB46650.1]
GH36 (3): NKF87_13870 [UTB45291.1]; NKF87_14025 [UTB45322.1]; NKF87_05925 [UTB46435.1]
GH77 (2): NKF87_10785 (MalQ) [UTB44743.1]; NKF87_03010 (MalQ) [UTB45903.1]
GH78 (1): NKF87_13095 [UTB45148.1]
GH94 (1): NKF87_08300 [UTB44299.1]
GH123 (1): NKF87_08685 [UTB44369.1]
GH172 (1): NKF87_00645 [UTB45466.1]
GH190 (1): NKF87_06010 [UTB46451.1]
GHnc (1): NKF87_04615 [UTB46191.1]
GT2 (8): NKF87_04645 [UTB46197.1]; NKF87_02565 [UTB45822.1]; NKF87_03460 [UTB45975.1]; NKF87_03650 [UTB46013.1]; NKF87_04720 [UTB46211.1]; NKF87_02110 [UTB45737.1]; NKF87_04605 [UTB46189.1]; NKF87_04700 [UTB46207.1]
GT2+GT2 (1): NKF87_04610 [UTB46190.1]
GT4 (5): NKF87_08085 [UTB44258.1]; NKF87_07960 [UTB44236.1]; NKF87_08245 (PelF) (fragment) [UTB44289.1]; NKF87_05535 [UTB46362.1]; NKF87_08075 [UTB44257.1]
GT5 (1): NKF87_07370 (GlgA) [UTB44124.1]
GT28 (2): NKF87_05085 [UTB46281.1]; NKF87_13620 [UTB45245.1]
GT35 (2): NKF87_13915 [UTB45300.1]; NKF87_02660 (GlgP) [UTB45840.1]
GT51 (1): NKF87_04395 [UTB46148.1]
GT119 (4): NKF87_06900 [UTB46620.1]; NKF87_05370 [UTB46331.1]; NKF87_05320 [UTB46321.1]; NKF87_07765 [UTB44199.1]
GTnc (1): NKF87_09745 [UTB44564.1]
CE4 (5): NKF87_05090 [UTB46282.1]; NKF87_04990 [UTB46264.1]; NKF87_05645 [UTB46665.1]; NKF87_06260 [UTB46498.1]; NKF87_13445 [UTB45212.1]
CE9 (1): NKF87_03840 (NagA) [UTB46049.1]
CBM48+GH13 (3): NKF87_06160 [UTB46480.1]; NKF87_08680 (GlgB) [UTB44368.1]; NKF87_13525 (GlgB) [UTB45227.1]
CBM50 (2): NKF87_00965 [UTB45521.1]; NKF87_00580 [UTB45457.1]